Target: Ap3s1
Organism: Rattus norvegicus (translated from human by orthology)
Evidence: text mining, prediction, high-throughput screens or automatic expansion of pathway diagrams; not curated as such by hand
Identifier: A0A8I6AA56

Text-mined or predicted regulation:
Transcription factors without a cited paper, each regulates transcription of Ap3s1: A0A8I5ZMQ8, Esr1, Foxa1, Gata2, Gata3, Hnf4a, Mitf, Tfap2c [PAZAR, DoRothEA confidence D]